Nitrogen metabolism - Marinobacter sp. JH2
KEGG pathway marj00910
Organism: Marinobacter sp. JH2 (Prokaryotes > Bacteria > other Gammaproteobacteria > Marinobacter)
Projected from a reference pathway through KEGG orthologs, so not all of it need apply to this organism.
Class: Metabolism > Energy metabolism

The biological process of the nitrogen cycle is a complex interplay among many microorganisms catalyzing different reactions, where nitrogen is found in various oxidation states ranging from +5 in nitrate to -3 in ammonia. The core nitrogen cycle involves four reduction pathways and two oxidation pathways. Nitrogen fixation is the process of reducing atmospheric molecular nitrogen to ammonia, a biologically useful reduced form incorporated into amino acids and other vital compounds. The ability of fixing atmospheric nitrogen by the nitrogenase enzyme complex is present in restricted prokaryotes (diazotrophs). The other reduction pathways are assimilatory nitrate reduction and dissimilatory nitrate reduction both for conversion to ammonia, and denitrification. Denitrification is a respiration in which nitrate or nitrite is reduced as a terminal electron acceptor under low oxygen or anoxic conditions, producing gaseous nitrogen compounds (N2, NO and N2O) to the atmosphere. The two oxidation pathways are nitrification and anaerobic ammonium oxidation (anammox). Nitrification is the oxidation of ammonia (NH3) with oxygen into nitrite followed by the oxidation of nitrite into nitrate. The first step is performed by ammonia-oxidizing microorganisms (e.g., Nitrosomonas and Nitrosococcus) and the second step by nitrite-oxidizing microorganisms (e.g., Nitrobacter). Anammox is a biochemical process of oxidizing ammonium (NH4+) into dinitrogen gas (N2) using nitrite as an electron acceptor. It occurs in the anammoxosome, a membrane bound compartment inside the cytoplasm, of anammox bacteria (e.g., Planctomycetes).

Denitrification, nitrate => nitrogen (module M00529, partly present):
1. Nitrate <=> Nitrite. Nitrite + Acceptor + H2O <=> Nitrate + Reduced acceptor (R00798, EC 1.7.99.-). Catalysed by assimilatory nitrate reductase catalytic subunit: nasA (MARI_26510).
2. Nitrite => Nitric oxide. Nitric oxide + H2O + Ferricytochrome c <=> Nitrite + Ferrocytochrome c + H+ (R00783, EC 1.7.2.1). Catalysed by nitrite reductase (NO-forming) / hydroxylamine reductase: nirS_2 (MARI_00470). Alternatively: Nitric oxide + H2O + Oxidized azurin <=> Nitrite + Reduced azurin + H+ (R00785, EC 1.7.2.1). Catalysed by nitrite reductase (NO-forming) / hydroxylamine reductase: nirS_2.
3. Nitric oxide => Nitrous oxide. 2 Nitric oxide + 2 Ferrocytochrome c + 2 H+ <=> Nitrous oxide + 2 Ferricytochrome c + H2O (R00294, EC 1.7.2.5). Catalysed by nitric oxide reductase subunit C: norC (MARI_00570); nitric oxide reductase subunit B: norB (MARI_00560).
4. Nitrous oxide => Nitrogen. Nitrogen + 2 Ferricytochrome c + H2O <=> Nitrous oxide + 2 Ferrocytochrome c + 2 H+ (R02804, EC 1.7.2.4). Catalysed by nitrous-oxide reductase: nosZ (MARI_00770).

Assimilatory nitrate reduction, nitrate => ammonia (module M00531, partly present):
1. Nitrate <=> Nitrite. Reaction R00798 (nasA), as in step 1 of module M00529.
2. Nitrite => Ammonia. Ammonia + 3 NAD+ + 2 H2O <=> Nitrite + 3 NADH + 3 H+ (R00787, EC 1.7.1.15, 1.7.1.4). Catalysed by nitrite reductase (NADH) large subunit: nasD_2 (MARI_26570); nitrite reductase (NADH) small subunit: MARI_26580; nitrite reductase [NAD(P)H] large subunit: nasD_1 (MARI_26560). Alternatively: Ammonia + 3 NADP+ + 2 H2O <=> Nitrite + 3 NADPH + 3 H+ (R00789, EC 1.7.1.4). Catalysed by nitrite reductase [NAD(P)H] large subunit: nasD_1.

Further reactions:
- Carbamoyl phosphate => Carbamate. ATP + Carbamate <=> ADP + Carbamoyl phosphate (R01395, EC 2.7.2.2). Catalysed by carbamate kinase: arcC1 (MARI_26050).
- Ammonia => L-Glutamine. ATP + L-Glutamate + Ammonia <=> ADP + Orthophosphate + L-Glutamine (R00253, EC 6.3.1.2). Catalysed by glutamine synthetase: glnA (MARI_22830).
- L-Glutamate <=> Ammonia. L-Glutamate + NAD+ + H2O <=> 2-Oxoglutarate + Ammonia + NADH + H+ (R00243, EC 1.4.1.2). Catalysed by glutamate dehydrogenase: gdhB (MARI_15930).
- L-Glutamate <=> Ammonia. L-Glutamate + NADP+ + H2O <=> 2-Oxoglutarate + Ammonia + NADPH + H+ (R00248, EC 1.4.1.13, 1.4.1.4). Catalysed by glutamate dehydrogenase (NADP+): gdh (MARI_25880); glutamate synthase (NADPH) large chain: gltB (MARI_22230); glutamate synthase (NADPH) small chain: gltD (MARI_22220).
- L-Glutamine => L-Glutamate. 2 L-Glutamate + NADP+ <=> L-Glutamine + 2-Oxoglutarate + NADPH + H+ (R00114, EC 1.4.1.13). Catalysed by glutamate synthase (NADPH) large chain: gltB; glutamate synthase (NADPH) small chain: gltD.
- CO2 => HCO3-. HCO3- + H+ <=> CO2 + H2O (R10092, EC 4.2.1.1). Catalysed by carbonic anhydrase: cynT (MARI_03690).
- Hydroxylamine => Ammonia. Ammonia + NAD+ + H2O <=> Hydroxylamine + NADH + H+ (R00143, EC 1.7.99.1). Catalysed by nitrite reductase (NO-forming) / hydroxylamine reductase: nirS_2.
- 2-Nitropropane => Nitrite. Ethylnitronate + Oxygen + Reduced FMN <=> Acetaldehyde + Nitrite + FMN + H2O (R00025, EC 1.13.12.16). Catalysed by nitronate monooxygenase: MARI_28490.
- Formamide => Ammonia + Formate. Formamide + H2O <=> Formate + Ammonia (R00524, EC 3.5.1.49). Catalysed by formamidase: fmdA (MARI_18970).

Other genes on the map:
- MARI_00740: hypothetical protein [K02575]
- cmpC (MARI_26520): bicarbonate transport ATP-binding protein CmpC [K15576]
- cmpB (MARI_26530): bicarbonate transport system permease protein CmpB [K15577]
- cmpD (MARI_26540): bicarbonate transport ATP-binding protein CmpD [K15578; EC 7.3.2.4]

Compounds on the reference map, across all species:
Oxygen; CO2; Ammonia; L-Glutamate; Formate; L-Glutamine; Nitrite; Carbamoyl phosphate; Hydroxylamine; Nitrate; HCO3-; Formamide; Nitric oxide; Nitrogen; Nitrile; Nitrous oxide; Cyanate; Carbamate; Hydrazine; Nitroalkane

Related pathways:
- Arginine biosynthesis; Alanine, aspartate and glutamate metabolism; Cyanoamino acid metabolism; Glyoxylate and dicarboxylate metabolism; Methane metabolism; Other carbon fixation pathways
